3-deoxy-D-manno-octulosonate biosynthesis in Elstera cyanobacteriorum

Class: Carbohydrate biosynthesis. Proteins placed by automatic annotation (unreviewed entries).

Sub-pathway: 3-deoxy-D-manno-octulosonate from D-ribulose 5-phosphate
Step 2 of 3: 3-deoxy-8-phosphooctulonate synthase (EC 2.5.1.55). Genes: kdsA (CHR90_10880, A0A255XQX1)
  D-arabinose 5-phosphate + phosphoenolpyruvate + H2O = 3-deoxy-alpha-D-manno-2-octulosonate-8-phosphate + phosphate [RHEA:14053]
